GMP biosynthesis in Zhongshania aliphaticivorans

Class: Purine metabolism. Proteins placed by automatic annotation (unreviewed entries).

Sub-pathway: GMP from XMP (L-Gln route)
Step 1 of 1: GMP synthase (glutamine-hydrolyzing) (EC 6.3.5.2). Genes: guaA_1 (IHBHHGIJ_01919, A0A5S9NJI4)
  XMP + L-glutamine + ATP + H2O = GMP + L-glutamate + AMP + diphosphate + 2 H(+) [RHEA:11680]
